Enterobacter ludwigii I9455333cz

Carbohydrate-active enzymes of this genome, by CAZy family (locus or protein name [GenBank protein]).
Taxonomy ID: 299767
Lineage: cellular organisms; Bacteria; Pseudomonadati; Pseudomonadota; Gammaproteobacteria; Enterobacterales; Enterobacteriaceae; Enterobacter; Enterobacter cloacae complex
Glycoside Hydrolases (GH) in 82 proteins; GlycosylTransferases (GT) in 44 proteins; Polysaccharide Lyases (PL) in 1 proteins; Carbohydrate Esterases (CE) in 5 proteins; Carbohydrate-Binding Modules (CBM) in 14 proteins

GH1 (6): QCL67_02430 [WGG66260.1]; QCL67_01300 [WGG66052.1]; QCL67_00635 [WGG65926.1]; QCL67_20790 [WGG64925.1]; QCL67_00790 [WGG65955.1]; QCL67_00490 (BglA) [WGG65901.1]
GH2 (2): QCL67_03045 (LacZ) [WGG66364.1]; QCL67_15850 [WGG64024.1]
GH3 (3): QCL67_11995 (NagZ) [WGG68012.1]; QCL67_03920 (BglX) [WGG66527.1]; QCL67_06790 [WGG67058.1]
GH4 (3): QCL67_06560 [WGG67017.1]; QCL67_20910 [WGG64949.1]; QCL67_02215 [WGG66217.1]
GH5 (1): QCL67_18445 [WGG64505.1]
GH5+CBM35 (1): QCL67_00630 [WGG68195.1]
GH8 (2): QCL67_22250 (BcsZ) [WGG68360.1]; QCL67_22175 [WGG65171.1]
GH13 (6): QCL67_09945 [WGG67634.1]; QCL67_09205 (TreY) [WGG67497.1]; QCL67_18740 (TreC) [WGG64555.1]; QCL67_05510 (AmyA) [WGG66821.1]; QCL67_20210 [WGG64821.1]; QCL67_08240 [WGG67329.1]
GH18 (1): QCL67_06400 [WGG66986.1]
GH18+CBM5+CBM5 (1): QCL67_13335 [WGG63562.1]
GH19 (1): QCL67_11595 [WGG67938.1]
GH19+CBM73 (1): QCL67_13325 [WGG63560.1]
GH20 (1): QCL67_18720 [WGG64552.1]
GH23 (6): QCL67_17785 [WGG64381.1]; QCL67_02080 (MltF) [WGG66190.1]; QCL67_13330 (IagB) [WGG63561.1]; QCL67_17950 (SltY) [WGG64413.1]; QCL67_00175 (MltC) [WGG68386.1]; QCL67_11040 (EmtA) [WGG67835.1]
GH23+CBM50+CBM50 (1): QCL67_16675 (MltD) [WGG64178.1]
GH24 (5): QCL67_24530 [WGG65607.1]; QCL67_04720 [WGG66676.1]; QCL67_06205 [WGG66947.1]; QCL67_22315 (fragment) [WGG65191.1]; QCL67_15320 [WGG63925.1]
GH26 (1): QCL67_11830 [WGG67981.1]
GH31 (3): QCL67_21760 [WGG65094.1]; QCL67_13650 [WGG63623.1]; QCL67_20610 (YicI) [WGG64895.1]
GH32 (1): QCL67_09325 [WGG67516.1]
GH36 (2): QCL67_24155 [WGG65534.1]; QCL67_21865 [WGG65115.1]
GH37 (2): QCL67_22330 [WGG68361.1]; QCL67_11020 [WGG67831.1]
GH38 (2): QCL67_14135 (MngB) [WGG63710.1]; QCL67_18760 [WGG64559.1]
GH39 (1): QCL67_25210 [WGG65737.1]
GH42 (1): QCL67_12540 [WGG68114.1]
GH43 (1): QCL67_17155 [WGG64261.1]
GH43+CBM91 (1): QCL67_18650 [WGG64539.1]
GH53 (1): QCL67_12545 [WGG68115.1]
GH65 (1): QCL67_09910 [WGG67627.1]
GH73 (2): QCL67_05260 (FlgJ) [WGG66775.1]; QCL67_12130 (FlgJ) [WGG68038.1]
GH77 (1): QCL67_22875 (MalQ) [WGG65295.1]
GH88 (1): QCL67_25025 [WGG65701.1]
GH102 (1): QCL67_00925 (MltA) [WGG65978.1]
GH103 (1): QCL67_01380 (MltB) [WGG66067.1]
GH105 (1): QCL67_06055 [WGG66920.1]
GH127 (1): QCL67_20280 [WGG64835.1]
GH154 (1): QCL67_25015 [WGG65699.1]
GH186 (2): QCL67_08305 [WGG67341.1]; QCL67_12285 (MdoG) [WGG68069.1]
GHnc (7): QCL67_25565 [WGG65802.1]; QCL67_20205 [WGG64820.1]; QCL67_20880 [WGG64943.1]; QCL67_05560 [WGG66831.1]; QCL67_05555 (fragment) [WGG66830.1]; QCL67_26180 [WGG68423.1]; QCL67_12045 (YceG) [WGG68022.1]
GT2 (11): QCL67_25225 [WGG65740.1]; QCL67_04395 [WGG66617.1]; QCL67_22495 (ArnC) [WGG68366.1]; QCL67_25170 (PgaC) [WGG65730.1]; QCL67_04290 (WcaE) [WGG66597.1]; QCL67_04270 (WcaA) [WGG66593.1]; QCL67_20460 [WGG64866.1]; QCL67_22570 [WGG65235.1]; QCL67_12280 (MdoH) [WGG68068.1]; QCL67_20490 [WGG64872.1]; QCL67_20500 [WGG64874.1]
GT4 (7): QCL67_04315 (WcaI) [WGG66601.1]; QCL67_25235 [WGG65742.1]; QCL67_20480 [WGG64870.1]; QCL67_04405 [WGG66619.1]; QCL67_20485 [WGG64871.1]; QCL67_20420 [WGG64858.1]; QCL67_04345 (WcaL) [WGG66607.1]
GT5 (1): QCL67_22835 (GlgA) [WGG65287.1]
GT9 (4): QCL67_20445 (RfaF) [WGG64863.1]; QCL67_24690 [WGG65639.1]; QCL67_20450 (RfaC) [WGG64864.1]; QCL67_20475 (RfaQ) [WGG64869.1]
GT19 (1): QCL67_16825 (LpxB) [WGG64201.1]
GT20 (1): QCL67_05935 (OtsA) [WGG66899.1]
GT25 (2): QCL67_11870 (fragment) [WGG67989.1]; QCL67_11875 (fragment) [WGG67990.1]
GT26 (1): QCL67_21395 (WecG) [WGG65032.1]
GT28 (1): QCL67_17255 (MurG) [WGG64280.1]
GT30 (1): QCL67_20495 (WaaA) [WGG64873.1]
GT35 (2): QCL67_22840 (GlgP) [WGG65288.1]; QCL67_22870 (MalP) [WGG65294.1]
GT41 (1): QCL67_05540 [WGG66827.1]
GT51 (4): QCL67_02230 (PbpC) [WGG66220.1]; QCL67_22970 (MrcA) [WGG65314.1]; QCL67_23840 (MtgA) [WGG65474.1]; QCL67_16980 (MrcB) [WGG64232.1]
GT56 (1): QCL67_21385 [WGG65030.1]
GT83 (1): QCL67_22510 (ArnT) [WGG65223.1]
GT119 (2): QCL67_14490 (MrdB) [WGG63768.1]; QCL67_17260 (FtsW) [WGG64281.1]
GT120 (1): QCL67_21390 (WzyE) [WGG65031.1]
GT121 (1): QCL67_20465 [WGG64867.1]
GTnc (1): QCL67_04280 (WcaC) [WGG66595.1]
PL22 (1): QCL67_00715 [WGG65941.1]
CE4+GH153 (1): QCL67_25175 (PgaB) [WGG65731.1]
CE8 (1): QCL67_13960 [WGG63682.1]
CE9 (2): QCL67_24180 (NagA) [WGG65539.1]; QCL67_14340 (NagA) [WGG63746.1]
CE11 (1): QCL67_17225 (LpxC) [WGG64274.1]
CBM34+GH13 (1): QCL67_16165 (MalZ) [WGG64085.1]
CBM48+GH13 (4): QCL67_09200 (GlgX) [WGG67496.1]; QCL67_22820 (GlgB) [WGG65284.1]; QCL67_22825 (GlgX) [WGG65285.1]; QCL67_09210 (TreZ) [WGG67498.1]
CBM50 (4): QCL67_11375 (MepM) [WGG67897.1]; QCL67_00560 (ActS) [WGG65914.1]; QCL67_14920 (LysM) [WGG63850.1]; QCL67_01165 (NlpD) [WGG66025.1]